MapMan bin: Lipid metabolism > fatty acid biosynthesis > acetyl-CoA generation > plastidial pyruvate kinase
Species: Musa acuminata
Database: MapMan bin assignment (PLAZA 5.0)
Identifier: 5.1.2.1
Parent bin: Lipid metabolism > fatty acid biosynthesis > acetyl-CoA generation

Genes assigned to this bin (8):
Ma04_g35050, Ma04_g35390, Ma02_g19270, Ma04_g27720, Ma07_g26120, Ma08_g15530, Ma07_g17230, Ma04_g28340
